One subsystem of EMBL GEMs Glycomyces harbinensis CGMCC 4 3516, a genome-scale metabolic model of Glycomyces harbinensis CGMCC 4 3516: 4 reactions.
The model file names no subsystems; reactions are grouped by the subsystem or pathway that their identifiers have in BiGG, VMH, KEGG or MetaCyc, so a group may be only a fragment of its pathway.

1. Galactosyltransferase LPS O antigen biosynthesis
   Undecaprenyl phosphate + UDPgalactose => UMP + Undecaprenyl-diphosphate-galactose  (cytosol)

2. Rhamnosyl transferase LPS O antigen biosynthesis
   DTDP-L-rhamnose + Undecaprenyl-diphosphate-galactose => DTDP + H+ + Undecaprenyl-diphosphate-galactose-rhamnose  (cytosol)

3. Mannosyl transferase LPS O antigen biosynthesis
   GDP-D-mannose + Undecaprenyl-diphosphate-galactose-rhamnose => GDP + H+ + Undecaprenyl-diphosphate-galactose-rhamnose-mannose  (cytosol)

4. Abequosyl transferase LPS O antigen biosynthesis
   Undecaprenyl-diphosphate-galactose-rhamnose-mannose + CDP-abequose => CDP + H+ + Undecaprenyl diphosphate galactose-rhamnose-mannose-abequose  (cytosol)

Subsystem: Lipopolysaccharide Biosynthesis / Recycling